Pentose phosphate pathway in Muntiacus muntjak

Class: Carbohydrate degradation. Proteins placed by automatic annotation (unreviewed entries).

Sub-pathway: D-glyceraldehyde 3-phosphate and beta-D-fructose 6-phosphate from D-ribose 5-phosphate and D-xylulose 5-phosphate (non-oxidative stage)
Step 2 of 3: transaldolase (EC 2.2.1.2). Genes: FD754_006903 (A0A5N3WPA4), FD754_009160 (A0A5N3WU12)
  D-sedoheptulose 7-phosphate + D-glyceraldehyde 3-phosphate = D-erythrose 4-phosphate + beta-D-fructose 6-phosphate [RHEA:17053]

Sub-pathway: D-ribulose 5-phosphate from D-glucose 6-phosphate (oxidative stage)
Step 1 of 3: glucose-6-phosphate dehydrogenase (NADP(+)) (EC 1.1.1.49); glucose-6-phosphate dehydrogenase [NAD(P)(+)] (EC 1.1.1.363). Genes: FD754_022490 (A0A5N3V8M9)
  D-glucose 6-phosphate + NADP(+) = 6-phospho-D-glucono-1,5-lactone + NADPH + H(+) [RHEA:15841]
Step 2 of 3: 6-phosphogluconolactonase (EC 3.1.1.31). Genes: FD754_008473 (A0A5N3WTY6)
  6-phospho-D-glucono-1,5-lactone + H2O = 6-phospho-D-gluconate + H(+) [RHEA:12556]
Step 3 of 3: phosphogluconate dehydrogenase (NADP(+)-dependent, decarboxylating) (EC 1.1.1.44). Genes: FD754_018534 (A0A5N3UXU3)
  6-phospho-D-gluconate + NADP(+) = D-ribulose 5-phosphate + CO2 + NADPH [RHEA:10116]

Not placed at a step:
Other members. Genes: FD754_018529 (A0A5N3UXN3), FD754_004990 (A0A5N3WH67)
